L-lysine degradation via saccharopine pathway in Ditibartonella apis

Class: Amino-acid degradation. Proteins placed by automatic annotation (unreviewed entries).

Sub-pathway: glutaryl-CoA from L-lysine
Step 6 of 6: dihydrolipoyllysine-residue succinyltransferase (EC 2.3.1.61). Genes: PEB0149_018030 (A0A1R0FBI2)
  N(6)-[(R)-dihydrolipoyl]-L-lysyl-[protein] + succinyl-CoA = N(6)-[(R)-S(8)-succinyldihydrolipoyl]-L-lysyl-[protein] + CoA [RHEA:15213]
